Fatty acid biosynthesis in Soboliphyme baturini

Class: Lipid metabolism. Proteins placed by automatic annotation (unreviewed entries).

Member: very-long-chain 3-oxoacyl-CoA synthase (EC 2.3.1.199). Genes: SBAD_LOCUS1516 (A0A183ID22), SBAD_LOCUS1736 (A0A183IDP2), SBAD_LOCUS7968 (A0A183IWG9)
  a very-long-chain acyl-CoA + malonyl-CoA + H(+) = a very-long-chain 3-oxoacyl-CoA + CO2 + CoA [RHEA:32727]
Member: very-long-chain (3R)-3-hydroxyacyl-CoA dehydratase (EC 4.2.1.134). Genes: SBAD_LOCUS25 (A0A183I8T2), SBAD_LOCUS6493 (A0A183IS96)
  a very-long-chain (3R)-3-hydroxyacyl-CoA = a very-long-chain (2E)-enoyl-CoA + H2O [RHEA:45812]
Other members. Genes: SBAD_LOCUS5967 (A0A183IQS0), SBAD_LOCUS13137 (A0A183JB89)
